Organism: Davidia involucrata
Source: MapMan bin assignment (PLAZA 5.0)

Regulation (20):
Dinv09479, Dinv10910, Dinv12050, Dinv15696, Dinv16045, Dinv16219, Dinv17846, Dinv18538, Dinv18924, Dinv19946, Dinv22312, Dinv23075, Dinv26986, Dinv26987, Dinv27037, Dinv33630, Dinv36999, Dinv38692, Dinv40090, Dinv43328

Chelation-based strategy (21):
Dinv35366, Dinv44296, Dinv11716, Dinv19609, Dinv23882, Dinv43366, Dinv24445, Dinv41887, Dinv30894, Dinv08189, Dinv02054, Dinv25647, Dinv10159, Dinv30895, Dinv15190, Dinv13446, Dinv29237, Dinv27229, Dinv16876, Dinv42735, Dinv33323

Storage (12):
Dinv00922, Dinv03968, Dinv06119, Dinv09659, Dinv10266, Dinv10589, Dinv12145, Dinv15761, Dinv21775, Dinv26370, Dinv28683, Dinv43752

Long-distance transport (9):
Dinv14131, Dinv18072, Dinv41912, Dinv36262, Dinv09593, Dinv09356, Dinv39558, Dinv31896, Dinv25280

MapMan bin: Nutrient uptake > metal homeostasis > iron
Identifier: 25.4.2
Parent bin: Nutrient uptake > metal homeostasis
Child terms with annotated genes: Nutrient uptake > metal homeostasis > iron > regulation (20); Nutrient uptake > metal homeostasis > iron > chelation-based strategy uptake (21); Nutrient uptake > metal homeostasis > iron > iron storage (12); Nutrient uptake > metal homeostasis > iron > long-distance iron transport (9)
